Organism: Mesorhizobium helmanticense. Proteins placed by automatic annotation (unreviewed entries).

Sub-pathway: UDP-alpha-D-glucuronate from UDP-alpha-D-glucose
Step 1 of 1: UDP-glucose 6-dehydrogenase (EC 1.1.1.22). Genes: C9427_11185 (A0A2T4IY71)
  UDP-alpha-D-glucose + 2 NAD(+) + H2O = UDP-alpha-D-glucuronate + 2 NADH + 3 H(+) [RHEA:23596]

Pathway: UDP-alpha-D-glucuronate biosynthesis (nucleotide-sugar biosynthesis) in Mesorhizobium helmanticense.
